EMBL GEMs Coprobacter secundus 177: Cysteine Metabolism
Organism: Coprobacter secundus 177
8 reactions and 17 genes.
The model file names no subsystems; reactions are grouped by the subsystem or pathway that their identifiers have in BiGG, VMH, KEGG or MetaCyc, so a group may be only a fragment of its pathway.

reaction | equation | compartment | EC | gene rule | PMID
Alanyl aminopeptidase (cys-gly) | Cys-Gly + H2O -> L-Cysteine + Glycine | cytosol | 3.4.13.18 | WP_021930545.1 or WP_044224364.1 | -
Cysteine transaminase | 2-Oxoglutarate + L-Cysteine <-> L-Glutamate + Mercaptopyruvate | cytosol | 2.6.1.3 | WP_044230556.1 | -
Sulfate adenyltransferase | ATP + GTP + H2O + Sulfate -> Adenosine 5'-phosphosulfate + GDP + Phosphate + Diphosphate | cytosol | 2.7.7.4 | WP_044224770.1 or (WP_021929668.1 and WP_044228441.1) | -
Adenylyl-sulfate kinase | Adenosine 5'-phosphosulfate + ATP -> ADP + H+ + 3'-Phosphoadenylyl sulfate | cytosol | 2.7.1.25 | WP_021929667.1 or WP_044228494.1 | -
Phosphoadenylyl-sulfate reductase (thioredoxin) | 3'-Phosphoadenylyl sulfate + Reduced thioredoxin -> 2 H+ + Adenosine 3',5'-bisphosphate + Sulfite + Oxidized thioredoxin | cytosol | 1.8.4.8 | WP_021931154.1 or WP_044230747.1 or WP_044230952.1 | -
3',5'-bisphosphate nucleotidase | H2O + Adenosine 3',5'-bisphosphate -> AMP + Phosphate | cytosol | 3.1.3.7 | WP_021929665.1 or WP_087880372.1 | -
Serine O-acetyltransferase | Acetyl-CoA + L-Serine <-> O-Acetyl-L-serine + Coenzyme A | cytosol | 2.3.1.30 | WP_044226597.1 or WP_044228205.1 | -
Cysteine synthase | O-Acetyl-L-serine + Hydrogen sulfide -> Acetate + L-Cysteine + H+ | cytosol | 2.5.1.65 | WP_044225906.1 or WP_044227412.1 | -